# Lysine biosynthesis - Thermofilum pendens
KEGG pathway tpe00300
Organism: Thermofilum pendens (Prokaryotes > Archaea > Thermoproteota > Thermofilum)
The steps and any description are KEGG's general ones. This genome's genes are matched to them by orthology.
Class: Metabolism > Amino acid metabolism

## Reactions
  L-Aspartate 4-semialdehyde => (2S,4S)-4-Hydroxy-2,3,4,5-tetrahydrodipicolinate. L-Aspartate 4-semialdehyde + Pyruvate <=> (2S,4S)-4-Hydroxy-2,3,4,5-tetrahydrodipicolinate + H2O (R10147, EC 4.3.3.7). Catalysed by 4-hydroxy-tetrahydrodipicolinate synthase: Tpen_1666.
  N-Succinyl-LL-2,6-diaminoheptanedioate => LL-2,6-Diaminoheptanedioate. N-Succinyl-LL-2,6-diaminoheptanedioate + H2O <=> Succinate + LL-2,6-Diaminoheptanedioate (R02734, EC 3.5.1.18). Catalysed by succinyl-diaminopimelate desuccinylase: Tpen_0316.
